Fluorobenzoate degradation - Frigidibacter mobilis
KEGG pathway daa00364
Organism: Frigidibacter mobilis (Prokaryotes > Bacteria > Alphaproteobacteria > Frigidibacter)
The steps and any description are KEGG's general ones. This genome's genes are matched to them by orthology.
Class: Metabolism > Xenobiotics biodegradation and metabolism

## Reactions
* 5-Fluoromuconolactone => 2-Maleylacetate. 5-Fluoromuconolactone + H2O <=> 2-Maleylacetate + Hydrofluoric acid (R08120, EC 3.1.1.45). Catalysed by carboxymethylenebutenolidase: AKL17_3824.
* 4-Fluoromuconolactone => 2-Maleylacetate. 4-Fluoromuconolactone + H2O <=> 2-Maleylacetate + Hydrofluoric acid (R08121, EC 3.1.1.45). Catalysed by carboxymethylenebutenolidase: AKL17_3824.
